EMBL GEMs Arenibacter algicola SMS7: Amino Acid Metabolism
Organism: Arenibacter algicola SMS7
4 reactions and 2 genes.
The model file names no subsystems; reactions are grouped by the subsystem or pathway that their identifiers have in BiGG, VMH, KEGG or MetaCyc, so a group may be only a fragment of its pathway.

1. L-alanine dehydrogenase, EC 1.4.1.1
   L-Alanine + H2O + Nicotinamide adenine dinucleotide => H+ + Nicotinamide adenine dinucleotide - reduced + Ammonium + Pyruvate  (cytosol)
   Genes: WP_093977365.1

2. Ornithine transacetylase, EC 2.3.1.35
   N2-Acetyl-L-ornithine + L-Glutamate <=> N-Acetyl-L-glutamate + Ornithine  (cytosol)
   Genes: WP_093979595.1

3. Phenylacetate-CoA ligase (indoleacetate)
   ATP + Coenzyme A + Indole 3 acetate => AMP + Diphosphate + S-2-(indol-3-yl)acetyl-CoA  (cytosol)

4. Phosphoserine:homoserine phosphotransferase
   L-Homoserine + O-Phospho-L-serine => O-Phospho-L-homoserine + L-Serine  (cytosol)